Coenzyme metabolism > biotin biosynthesis > 7-keto-8-aminopelargonic acid (KAPA) synthase
Quercus lobata, MapMan bin assignment (PLAZA 5.0)

Identifier: 7.6.1
Parent bin: Coenzyme metabolism > biotin biosynthesis

Genes assigned to this bin (3):
- QL09p019790
- QL09p019805
- LOC115959040 (8-amino-7-oxononanoate synthase-like)
